Purine metabolism in Bacillus paramobilis
Subsystem of 2817477.3 (emmamglass/ProbioticsAndWomensHealth), a genome-scale metabolic model of Bacillus paramobilis. It holds 88 reactions and 147 genes.
The model file names no subsystems; reactions are grouped by the subsystem or pathway that their identifiers have in BiGG, VMH, KEGG or MetaCyc, so a group may be only a fragment of its pathway.
The model names genes by KEGG entries, such as lbo:LBWT_16550. These are probably homologs, not this organism's own genes.

reaction | equation | compartment | EC | gene rule | PMID
Adenylate Cyclase, Nucleus | ATP → cAMP + PPi + H+ | cytosol | 4.6.1.1 | lbo:LBWT_16550 or lfs:HFV01_24045 or oac:Oscil6304_5106 or fre:Franean1_6440 or cap:CLDAP_05270 or bjp:RN69_12020 or rhl:LPU83_pLPU83d0820 or mtun:MTUNDRAET4_3141 or len:LEP3755_10520 or oni:Osc7112_5109 or pser:ABRG53_f005 or fla:SY85_04155 or lep:Lepto7376_4199 or tor:R615_10630 or metu:GNH96_15220 or ssan:NX02_18145 or oni:Osc7112_4342 or bof:FQV39_14950 or sulr:B649_05835 or msa:Mycsm_05708 or aba:Acid345_2395 or oni:Osc7112_5909 or arp:NIES39_E02730 or ter:Tery_3412 or dsf:UWK_00157 | -
Adenosine 3',5'-Phosphate 5'-Nucleotidohydrolase, Nucleus | H2O + cAMP → AMP + H+ | cytosol | 3.1.4.17, 3.1.4.53 | bmh:BMWSH_1640 or nue:C5F50_10240 or nga:Ngar_c25140 or pms:KNP414_00737 or ccoh:SAMEA4530647_0482 or fsy:FsymDg_3445 or nev:NTE_01099 or pchi:PC41400_04545 | -
Guanylate Cyclase, Nucleus | GTP → cGMP + PPi + H+ | cytosol | 4.6.1.1, 4.6.1.2 | lbo:LBWT_16550 or lfs:HFV01_24045 or oac:Oscil6304_5106 or fre:Franean1_6440 or cap:CLDAP_05270 or bjp:RN69_12020 or rhl:LPU83_pLPU83d0820 or mtun:MTUNDRAET4_3141 or len:LEP3755_10520 or oni:Osc7112_5109 or pser:ABRG53_f005 or fla:SY85_04155 or lep:Lepto7376_4199 or tor:R615_10630 or metu:GNH96_15220 or ssan:NX02_18145 or oni:Osc7112_4342 or bof:FQV39_14950 or sulr:B649_05835 or msa:Mycsm_05708 or aba:Acid345_2395 or oni:Osc7112_5909 or arp:NIES39_E02730 or ter:Tery_3412 or dsf:UWK_00157 | -
5'-Nucleotidase | H2O + AMP → Adenosine + Phosphate | cytosol | 3.1.3.5 | fpla:A4U99_16375 or bcg:BCG9842_B2091 or gen:GM3709_2910 or bthv:CQJ30_17140 or bcef:BcrFT9_03970 or ppol:X809_07520 or saal:L336_0365 or ban:BA_3162 or bana:BARAN1_0251 or bcg:BCG9842_B1027 | -
N-Ribosyladenine Ribohydrolase | H2O + Adenosine ⇌ Adenine + beta-D-Ribofuranose | cytosol | 3.2.2.1, 3.2.2.7 | btm:MC28_2700 or bthu:YBT1518_14800 or bwd:CT694_15405 or bwd:CT694_12655 or bcb:BCB4264_A5248 or bcr:BCAH187_A5283 or bcf:bcf_28005 | -
ADENPRIBOSYLTRAN-RXN | Adenine + PRPP → PPi + AMP + H+ | cytosol | 2.4.2.7, 2.4.2.8 | bca:BCE_4975 or bwd:CT694_23665 or syf:Synpcc7942_2454 or ban:BA_0063 | -
Adenine aminohydrolase | H2O + H+ + Adenine ⇌ NH3 + HYXN | cytosol | 3.5.4.2 | acin:CBP34_04590 or bwd:CT694_16170 | -
Hypoxanthine Phosphoribosyltransferase | HYXN + PRPP → IMP + PPi + H+ | cytosol | 2.4.2.8 | bca:BCE_4975 or ban:BA_0063 | -
5'-AMP nucleotidase | H2O + IMP ⇌ Inosine + Phosphate | cytosol | 3.1.3.5, 3.1.3.99 | fpla:A4U99_16375 or bcg:BCG9842_B2091 or gen:GM3709_2910 or bthv:CQJ30_17140 or bcef:BcrFT9_03970 or ppol:X809_07520 or saal:L336_0365 or ban:BA_3162 or bana:BARAN1_0251 or bcg:BCG9842_B1027 | -
Inosinase | H2O + Inosine ⇌ HYXN + beta-D-Ribofuranose | cytosol | 3.2.2.1, 3.2.2.2 | btm:MC28_2700 or bthu:YBT1518_14800 or bwd:CT694_15405 or bwd:CT694_12655 or bcb:BCB4264_A5248 or bcr:BCAH187_A5283 or bcf:bcf_28005 | -
Inosine:Phosphate Alpha-D-Ribosyltransferase | HYXN + Ribose 1-phosphate → Phosphate + Inosine | cytosol | 2.4.2.1, 2.4.2.15 | olo:ADJ70_08330 or ban:BA_1483 or btm:MC28_3379 | -
Deoxyinosine:orthophosphate ribosyltransferase | HYXN + deoxyribose-1-phosphate → Deoxyinosine + Phosphate | cytosol | 2.4.2.1, 2.4.2.4 | olo:ADJ70_08330 or ban:BA_1483 or btm:MC28_3379 | -
Guanosine ribohydrolase | H2O + Guanosine ⇌ Guanine + beta-D-Ribofuranose | cytosol | 3.2.2.1 | btm:MC28_2700 or bthu:YBT1518_14800 or bwd:CT694_15405 or bwd:CT694_12655 or bcb:BCB4264_A5248 or bcr:BCAH187_A5283 or bcf:bcf_28005 | -
Diphosphate 5-Phospho-Alpha-D-Ribosyltransferase | Guanine + PRPP → GMP + PPi + H+ | cytosol | 2.4.2.22, 2.4.2.7, 2.4.2.8 | bca:BCE_4975 or bca:BCE_1697 or bwd:CT694_23665 or clo:HMPREF0868_1085 or syf:Synpcc7942_2454 or ban:BA_0063 | -
5'-AMP nucleotidase | H2O + GMP ⇌ Guanosine + Phosphate | cytosol | 3.1.3.5 | fpla:A4U99_16375 or bcg:BCG9842_B2091 or gen:GM3709_2910 or bthv:CQJ30_17140 or bcef:BcrFT9_03970 or ppol:X809_07520 or saal:L336_0365 or ban:BA_3162 or bana:BARAN1_0251 or bcg:BCG9842_B1027 | -
Guanylate Kinase | ATP + H+ + GMP ⇌ ADP + GDP | cytosol | 2.7.4.8 | bwd:CT694_20830 | -
Inosine-5'-Phosphate:Nadp+ Oxidoreductase (Aminating) | NADPH + 2 H+ + GMP → NADP + NH3 + IMP | cytosol | 1.6.6.8, 1.7.1.7 | btm:MC28_4688 | -
ADENYLOSUCCINATE-SYNTHASE-RXN | GTP + L-Aspartate + IMP → Adenylosuccinate + Phosphate + GDP + 2 H+ | cytosol | 6.3.4.4 | bwd:CT694_29360 | -
6-N-(1,2-dicarboxyethyl)AMP AMP-lyase | Adenylosuccinate ⇌ AMP + Fumarate | cytosol | 4.3.2.2 | bcg:BCG9842_B4984 | -
6-N-(1,2-Dicarboxyethyl)Amp Amp-Lyase | SAICAR ⇌ Fumarate + AICAR | cytosol | 4.3.2.2 | bcg:BCG9842_B4984 | -
10-Formyltetrahydrofolate:5'-phosphoribosyl-5-amino-4- | 10-Formyltetrahydrofolate + AICAR ⇌ FAICAR + Tetrahydrofolate | cytosol | 2.1.2.3 | bwd:CT694_01815 | -
Phosphoribosylglycinamide Formyltransferase | 10-Formyltetrahydrofolate + GAR ⇌ H+ + Tetrahydrofolate + N-Formyl-GAR | cytosol | 2.1.2.2 | bty:Btoyo_3011 | -
Phosphoribosylformylglycinamidine Synthase | N-Formyl-GAR + H2O + ATP + L-Glutamine → 5'-Phosphoribosylformylglycinamidine + ADP + Phosphate + L-Glutamate + H+ | cytosol | 6.3.5.3 | taci:TDSAC_1210 or tnr:Thena_1233 or hco:LOKO_01542 | -
Phosphoribosylformylglycinamidine Cyclo-Ligase | ATP + 5'-Phosphoribosylformylglycinamidine ⇌ AIR + ADP + Phosphate + H+ | cytosol | 6.3.3.1 | bcer:BCK_06425 or clt:CM240_2724 | -
5-Amino-1-(5-Phospho-D-Ribosyl)Imidazole:Carbon-Dioxide Ligase (Adp-Forming) | ATP + H2CO3 + AIR → 5-phosphoribosyl-5-carboxyaminoimidazole + ADP + Phosphate + 2 H+ | cytosol | 6.3.4.18 | ban:BA_0289 | -
IMP 1,2-hydrolase (decyclizing) | FAICAR → H2O + IMP | cytosol | 2.1.2.3, 3.5.4.10 | bwd:CT694_01815 | -
IMP dehydrogenase | H2O + NAD + IMP ⇌ NADH + H+ + XMP | cytosol | 1.1.1.205 | mig:Metig_1011 or pth:PTH_0801 or bwd:CT694_00065 | -
Xanthosine 5'-Phosphate Phosphohydrolase | H2O + XMP → Xanthosine + Phosphate | cytosol | 3.1.3.5 | fpla:A4U99_16375 or bcg:BCG9842_B2091 or gen:GM3709_2910 or bthv:CQJ30_17140 or bcef:BcrFT9_03970 or ppol:X809_07520 or saal:L336_0365 or ban:BA_3162 or bana:BARAN1_0251 or bcg:BCG9842_B1027 | -
RXN0-363 | H2O + Xanthosine ⇌ D-Ribose + XAN | cytosol | 3.2.2.1, 3.2.2.8 | btm:MC28_2700 or bthu:YBT1518_14800 or bwd:CT694_15405 or bwd:CT694_12655 or bcb:BCB4264_A5248 or bcr:BCAH187_A5283 or bcf:bcf_28005 | -
Xmp:Pyrophosphate Phosphoribosyltransferase | XAN + PRPP → XMP + PPi + H+ | cytosol | 2.4.2.22, 2.4.2.8 | bca:BCE_4975 or bca:BCE_1697 or clo:HMPREF0868_1085 or ban:BA_0063 | -
Gmp Synthetase | ATP + NH3 + XMP → PPi + AMP + 3 H+ + GMP | cytosol | 6.3.4.1, 6.3.5.2 | lsz:JCM16776_0247 or btm:MC28_4957 or eas:Entas_2907 | -
GMP synthase | H2O + ATP + L-Glutamine + XMP → PPi + AMP + L-Glutamate + 3 H+ + GMP | cytosol | 6.3.5.2 | lsz:JCM16776_0247 or btm:MC28_4957 or eas:Entas_2907 | -
Xanthosine:Orthophosphate Ribosyltransferase | XAN + Ribose 1-phosphate → Phosphate + Xanthosine | cytosol | 2.4.2.-, 2.4.2.1 | olo:ADJ70_08330 or ban:BA_1483 or btm:MC28_3379 | -
Deoxyguanosine:orthophosphate ribosyltransferase | Guanine + deoxyribose-1-phosphate → Phosphate + Deoxyguanosine | cytosol | 2.4.2.1, 2.4.2.4 | olo:ADJ70_08330 or ban:BA_1483 or btm:MC28_3379 | -
dGTP triphosphohydrolase | H2O + dGTP ⇌ Triphosphate + Deoxyguanosine + H+ | cytosol | 3.1.5.1 | rsp:RSP_3644 | -
ATP:deoxyguanosine 5'-phosphotransferase | ATP + Deoxyguanosine ⇌ ADP + H+ + dGMP | cytosol | 2.7.1.113 | btro:FJR70_21735 | -
2'-Deoxyguanosine 5'-monophosphate phosphohydrolase | dGMP + H2O → Deoxyguanosine + Phosphate | cytosol | 3.1.3.5 | fpla:A4U99_16375 or bcg:BCG9842_B2091 or gen:GM3709_2910 or bthv:CQJ30_17140 or bcef:BcrFT9_03970 or ppol:X809_07520 or saal:L336_0365 or ban:BA_3162 or bana:BARAN1_0251 or bcg:BCG9842_B1027 | -
Dgmp Phosphotransferase | ATP + H+ + dGMP ⇌ ADP + dGDP | cytosol | 2.7.4.12, 2.7.4.8 | bwd:CT694_20830 | -
2'-Deoxyguanosine 5'-diphosphate:oxidized-thioredoxin | GDP + trdrd ⇌ H2O + dGDP + trdox | cytosol | 1.17.4.1 | bcr:BCAH187_A1510 or bcg:BCG9842_B3937 or pzi:CWO85_01355 or bcz:BCE33L1242 | -
Dgdp Phosphotransferase | ATP + dGDP ⇌ ADP + dGTP | cytosol | 2.7.4.6 | bcer:BCK_00800 | -
2'-Deoxyguanosine 5'-triphosphate diphosphohydrolase | H2O + dGTP → PPi + 2 H+ + dGMP | cytosol | 3.6.1.-, 3.6.1.19 | ban:BA_4714 or gct:GC56T3_0826 or pbq:C3V37_07720 or ntr:B0W44_04475 | -
dATP:pyruvate O2-phosphotransferase | Phosphoenolpyruvate + H+ + dGDP ⇌ Pyruvate + dGTP | cytosol | 2.7.1.40 | bwd:CT694_17660 or bce:BC4599 | -
GTP:pyruvate 2-O-phosphotransferase | GDP + Phosphoenolpyruvate + H+ ⇌ Pyruvate + GTP | cytosol | 2.7.1.40 | bwd:CT694_17660 or bce:BC4599 | -
dATP:pyruvate 2-O-phosphotransferase | Phosphoenolpyruvate + H+ + dADP ⇌ Pyruvate + dATP | cytosol | 2.7.1.40 | bwd:CT694_17660 or bce:BC4599 | -
Dadp Phosphotransferase | ATP + dADP ⇌ ADP + dATP | cytosol | 2.7.4.6 | bcer:BCK_00800 | -
2'-Deoxyadenosine 5'-diphosphate:oxidized-thioredoxin | ADP + trdrd ⇌ H2O + dADP + trdox | cytosol | 1.17.4.1 | bcr:BCAH187_A1510 or bcg:BCG9842_B3937 or pzi:CWO85_01355 or bcz:BCE33L1242 | -
Atp:Damp Phosphotransferase | ATP + H+ + dAMP ⇌ ADP + dADP | cytosol | 2.7.4.11, 2.7.4.3 | ban:BA_0131 | -
Purine Nucleoside Phosphorylase | Guanine + Ribose 1-phosphate → Phosphate + Guanosine | cytosol | 2.4.2.1, 2.4.2.15 | olo:ADJ70_08330 or ban:BA_1483 or btm:MC28_3379 | -
Amp Phosphoribohydrolase | H2O + AMP ⇌ alpha-D-Ribose 5-phosphate + Adenine | cytosol | 3.2.2.4 | mej:Q7A_599 | -
Purine Nucleoside Phosphorylase | Phosphate + Adenosine ⇌ Adenine + Ribose 1-phosphate | cytosol | 2.4.2.1 | olo:ADJ70_08330 or ban:BA_1483 or btm:MC28_3379 | -
Deoxyadenosine:orthophosphate ribosyltransferase | Adenine + deoxyribose-1-phosphate → Phosphate + Deoxyadenosine | cytosol | 2.4.2.1 | olo:ADJ70_08330 or ban:BA_1483 or btm:MC28_3379 | -
ATP:deoxyadenosine 5'-phosphotransferase | ATP + Deoxyadenosine ⇌ ADP + H+ + dAMP | cytosol | 2.7.1.76 | lde:LDBND_2039 or bwd:CT694_00100 | -
2'-Deoxyadenosine 5'-monophosphate phosphohydrolase | dAMP + H2O → Deoxyadenosine + Phosphate | cytosol | 3.1.3.5 | fpla:A4U99_16375 or bcg:BCG9842_B2091 or gen:GM3709_2910 or bthv:CQJ30_17140 or bcef:BcrFT9_03970 or ppol:X809_07520 or saal:L336_0365 or ban:BA_3162 or bana:BARAN1_0251 or bcg:BCG9842_B1027 | -
ADENOSINE-KINASE-RXN | ATP + Adenosine → ADP + AMP + H+ | cytosol | 2.7.1.20, 2.7.1.74 | bwd:CT694_00100 | -
3.6.4.9-RXN | H2O + ATP → ADP + Phosphate + H+ | cytosol | 3.6.1.15, 3.6.1.3, 3.6.1.5 | bwd:CT694_20085 or ths:TES1_1391 or gym:GYMC10_4490 or paej:H70737_26905 or gan:UMN179_00925 or mka:MK0827 or saci:Sinac_7086 or spor:SporoP33_04265 or hha:Hhal_2185 or aaxa:NCTC10138_00241 or saf:SULAZ_1426 or coh:EAV92_14570 | -
Sulfate Adenylyltransferase | APS + PPi → Sulfate + ATP | cytosol | 2.7.7.4 | pmob:HG718_01310 or ctyk:CTK_C12920 or bcer:BCK_01265 or rpc:RPC_4017 or rpd:RPD_1153 or nmv:NITMOv2_0338 or pgz:C2E15_16770 or fpla:A4U99_03100 | -
Adenylylsulfate Kinase | ATP + APS ⇌ 3-phosphoadenylylsulfate + ADP + H+ | cytosol | 2.7.1.25 | pmob:HG718_01310 or ctyk:CTK_C12920 or rpc:RPC_4017 or rpd:RPD_1153 or bwd:CT694_07925 or nmv:NITMOv2_0338 or fpla:A4U99_03100 | -
APS:ATP adenylyltransferase | ATP + APS → AppppA + Sulfate + H+ | cytosol | 2.7.7.53 | aoi:AORI_2494 or bcv:Bcav_1499 or cef:CE0265 | -
P1,P4-Bis(5'-Adenosyl)-Tetraphosphate Adenylohydrolase | H2O + AppppA ⇌ ATP + AMP + H+ | cytosol | 3.6.1.17, 3.6.1.61 | ttj:TTHA1880 or mhd:Marky_0630 or msv:Mesil_0927 or rch:RUM_04020 | -
Bis(5'-Nucleosyl)-Tetraphosphatase (Symmetrical) | H2O + AppppA ⇌ 2 ADP | cytosol | 3.6.1.41 | buc:BU142 or sniv:SFSGTM_28160 or bha:BH2845 | -
ADP:ATP adenylyltransferase | ATP + ADP → Phosphate + H+ + AppppA | cytosol | 2.7.7.53 | aoi:AORI_2494 or bcv:Bcav_1499 or cef:CE0265 | -
Bis(5'-Adenosyl)-Triphosphatase | ApppA + H2O → ADP + AMP + H+ | cytosol | 3.6.1.29 | kdi:Krodi_0287 | -
Gtp Diphosphokinase | ATP + GTP ⇌ AMP + 2 H+ + Guanosine 5'-triphosphate,3'-diphosphate | cytosol | 2.7.6.5 | bcg:BCG9842_B4088 or btm:MC28_3699 or bcg:BCG9842_B2438 or bcef:BcrFT9_03417 | -
Guanosine-5'-Triphosphate,3'-Diphosphate Pyrophosphatase | Guanosine 5'-triphosphate,3'-diphosphate + H2O → Guanosine 3',5'-bis(diphosphate) + Phosphate + H+ | cytosol | 3.6.1.11, 3.6.1.40 | tav:G4V39_10830 or tid:Thein_0147 or bwd:CT694_21490 | -
Guanosine-3',5'-bis(diphosphate) 3'-pyrophosphohydrolase | H2O + Guanosine 3',5'-bis(diphosphate) → PPi + GDP | cytosol | 3.1.7.2 | btm:MC28_3699 or bcg:BCG9842_B2438 | -
Adp-Ribose Pyrophosphatase | ADPribose + H2O → AMP + 2 H+ + ribose-5-phosphate | cytosol | 3.6.1.-, 3.6.1.13, 3.6.1.21 | btt:HD73_4395 or trm:JO41_09940 or spun:BFF78_36245 | -
2',3'-Cyclic GMP 3'-nucleotidohydrolase | 2',3'-Cyclic GMP + H2O ⇌ Gp + H+ | cytosol | 3.1.4.16 | gen:GM3709_2910 or bthv:CQJ30_17140 or bcu:BCAH820_4147 or bwd:CT694_19600 | -
3'-nucleotidase (GMP) | H2O + Gp → Phosphate + Guanosine | cytosol | 3.1.3.6 | gen:GM3709_2910 or bthv:CQJ30_17140 or bcu:BCAH820_4147 or bwd:CT694_19600 | -
2',3'-Cyclic AMP 3'-nucleotidohydrolase | 2',3'-Cyclic AMP + H2O ⇌ 3'-AMP + H+ | cytosol | 3.1.4.16 | gen:GM3709_2910 or bthv:CQJ30_17140 or bcu:BCAH820_4147 or bwd:CT694_19600 | -
3'-Adenosine monophosphate phosphohydrolase | H2O + 3'-AMP → Phosphate + Adenosine | cytosol | 3.1.3.6 | gen:GM3709_2910 or bthv:CQJ30_17140 or bcu:BCAH820_4147 or bwd:CT694_19600 | -
GTP diphosphohydrolase (diphosphate-forming) | H2O + GTP → PPi + 2 H+ + GMP | cytosol | 3.6.1.19, 3.6.1.8 | ban:BA_4714 or gan:UMN179_00925 or gct:GC56T3_0826 or pbq:C3V37_07720 or ntr:B0W44_04475 | -
ATP Pyrophosphatase | H2O + ATP → PPi + AMP + 2 H+ | cytosol | 3.6.1.8 | gan:UMN179_00925 | -
Adenylokinase | ATP + AMP + H+ ⇌ 2 ADP | cytosol | 2.7.4.3 | ban:BA_0131 | -
1-(5'-Phosphoribosyl)-5-Amino-4-Imidazolecarboxamide:Pyrophosphate Phosphoribosyltransferase | 5-Amino-4-imidazolecarboxyamide + PRPP → AICAR + PPi + H+ | cytosol | 2.4.2.7 | bwd:CT694_23665 or syf:Synpcc7942_2454 | -
ATP:IDP phosphotransferase | ATP + IDP ⇌ ADP + ITP | cytosol | 2.7.4.6 | bcer:BCK_00800 | -
Inosine 5'-triphosphate pyrophosphohydrolase | H2O + ITP → PPi + 2 H+ + IMP | cytosol | 3.6.1.-, 3.6.1.19, 3.6.1.8 | ban:BA_4714 or gan:UMN179_00925 or gct:GC56T3_0826 or pbq:C3V37_07720 or ntr:B0W44_04475 | -
ATP:ADP phosphatransferase | → | several | - | bcer:BCK_00800 | - Closed in the default model.
Gdp Phosphotransferase | ATP + GDP ⇌ ADP + GTP | cytosol | 2.7.4.6 | bcer:BCK_00800 | -
Atp:Didp Phosphotransferase | dIDP + ATP ⇌ dITP + ADP | cytosol | 2.7.4.6 | bcer:BCK_00800 | -
2'-Deoxyinosine-5'-triphosphate pyrophosphohydrolase | dITP + H2O → dIMP + PPi + 2 H+ | cytosol | 3.6.1.-, 3.6.1.19 | ban:BA_4714 or gct:GC56T3_0826 or pbq:C3V37_07720 or ntr:B0W44_04475 | -
Glutamine Ribosylpyrophosphate 5-Phosphate Amidotransferase | H2O + L-Glutamine + PRPP → PPi + L-Glutamate + H+ + 5-Phosphoribosylamine | cytosol | 2.4.2.14 | ban:BA_0295 | -
Phosphoribosylglycinamide Synthetase | 5-Phosphoribosylamine + ATP + Glycine → GAR + ADP + Phosphate + H+ | cytosol | 6.3.4.13 | btro:FJR70_23470 | -
Urate,Nadh:Oxygen Oxidoreductase (5-Hydroxyisourate Forming) | Urate + NADH + O2 + H+ → 5-Hydroxyisourate + H2O + NAD | cytosol | 1.14.13.113 | mter:4434518_03282 or kgy:EHF36_08190 or gmr:GmarT_00540 | -
Phosphoribosylaminoimidazole-Succinocarboxamide Synthetase | 5'-Phosphoribosyl-4-carboxy-5-aminoimidazole + ATP + L-Aspartate → ADP + Phosphate + 2 H+ + SAICAR | cytosol | 6.3.2.6 | bca:BCE_0320 | -
P1,P4-Bis(5'-nucleosyl)-tetraphosphate nucleotidohydrolase | XppppX + H2O → H+ + XMP + XTP | cytosol | 3.6.1.17 | rch:RUM_04020 | -
XTP pyrophosphohydrolase | XTP + H2O → PPi + 2 H+ + XMP | cytosol | 3.6.1.-, 3.6.1.19, 3.6.1.66 | ban:BA_4714 or gct:GC56T3_0826 or pbq:C3V37_07720 or ntr:B0W44_04475 | -
Bis(5'-Nucleosyl)-Tetraphosphatase (Asymmetrical) | GppppG + H2O → GTP + H+ + GMP | cytosol | 3.6.1.17 | rch:RUM_04020 | -
5-carboxyamino-1-(5-phospho-D-ribosyl)imidazole carboxymutase | 5'-Phosphoribosyl-4-carboxy-5-aminoimidazole → H+ + 5-phosphoribosyl-5-carboxyaminoimidazole | cytosol | 5.4.99.18 | ban:BA_0288 | -

Genes: lbo:LBWT_16550, lfs:HFV01_24045, oac:Oscil6304_5106, fre:Franean1_6440, cap:CLDAP_05270, bjp:RN69_12020, rhl:LPU83_pLPU83d0820, mtun:MTUNDRAET4_3141, len:LEP3755_10520, oni:Osc7112_5109, pser:ABRG53_f005, fla:SY85_04155, lep:Lepto7376_4199, tor:R615_10630, metu:GNH96_15220, ssan:NX02_18145, oni:Osc7112_4342, bof:FQV39_14950, sulr:B649_05835, msa:Mycsm_05708, aba:Acid345_2395, oni:Osc7112_5909, arp:NIES39_E02730, ter:Tery_3412, dsf:UWK_00157, bca:BCE_4975, ban:BA_0063, bwd:CT694_23665, syf:Synpcc7942_2454, bca:BCE_1697, clo:HMPREF0868_1085, tav:G4V39_10830, tid:Thein_0147, bwd:CT694_21490, bmh:BMWSH_1640, nue:C5F50_10240, nga:Ngar_c25140, pms:KNP414_00737, ccoh:SAMEA4530647_0482, fsy:FsymDg_3445, nev:NTE_01099, pchi:PC41400_04545, fpla:A4U99_16375, bcg:BCG9842_B2091, gen:GM3709_2910, bthv:CQJ30_17140, bcef:BcrFT9_03970, ppol:X809_07520, saal:L336_0365, ban:BA_3162, bana:BARAN1_0251, bcg:BCG9842_B1027, bwd:CT694_20085, ths:TES1_1391, gym:GYMC10_4490, paej:H70737_26905, gan:UMN179_00925, mka:MK0827, saci:Sinac_7086, spor:SporoP33_04265, hha:Hhal_2185, aaxa:NCTC10138_00241, saf:SULAZ_1426, coh:EAV92_14570, pmob:HG718_01310, ctyk:CTK_C12920, bcer:BCK_01265, rpc:RPC_4017, rpd:RPD_1153, nmv:NITMOv2_0338, pgz:C2E15_16770, fpla:A4U99_03100, bwd:CT694_07925, aoi:AORI_2494, bcv:Bcav_1499, cef:CE0265, btm:MC28_2700, bthu:YBT1518_14800, bwd:CT694_15405, bwd:CT694_12655, bcb:BCB4264_A5248, bcr:BCAH187_A5283, bcf:bcf_28005, taci:TDSAC_1210, tnr:Thena_1233, hco:LOKO_01542, kdi:Krodi_0287, bcg:BCG9842_B4088, btm:MC28_3699, bcg:BCG9842_B2438, bcef:BcrFT9_03417, btt:HD73_4395, trm:JO41_09940, spun:BFF78_36245, bcer:BCK_06425, clt:CM240_2724, bcu:BCAH820_4147, bwd:CT694_19600, bwd:CT694_29360, ban:BA_4714, gct:GC56T3_0826, pbq:C3V37_07720, ntr:B0W44_04475, mig:Metig_1011, pth:PTH_0801, bwd:CT694_00065, acin:CBP34_04590, bwd:CT694_16170, ban:BA_0131, ttj:TTHA1880, mhd:Marky_0630, msv:Mesil_0927, rch:RUM_04020, bcr:BCAH187_A1510, bcg:BCG9842_B3937, pzi:CWO85_01355, bcz:BCE33L1242, rsp:RSP_3644, bcer:BCK_00800, mej:Q7A_599, btro:FJR70_23470, olo:ADJ70_08330, ban:BA_1483, btm:MC28_3379, lsz:JCM16776_0247, btm:MC28_4957, eas:Entas_2907, ban:BA_0289, buc:BU142, sniv:SFSGTM_28160, bha:BH2845, lde:LDBND_2039, bwd:CT694_00100, ban:BA_0295, mter:4434518_03282, kgy:EHF36_08190, gmr:GmarT_00540, bcg:BCG9842_B4984, bty:Btoyo_3011, bca:BCE_0320, bwd:CT694_17660, bce:BC4599, bwd:CT694_20830, bwd:CT694_01815, ban:BA_0288, btro:FJR70_21735, btm:MC28_4688